Purine nucleoside salvage in Psychrobacillus psychrotolerans

Class: Purine metabolism. Proteins placed by automatic annotation (unreviewed entries).

Member: purine-nucleoside phosphorylase (EC 2.4.2.1). Genes: SAMN05421670_1802 (A0A1I5XYS5)
  a purine 2'-deoxy-D-ribonucleoside + phosphate = a purine nucleobase + 2-deoxy-alpha-D-ribose 1-phosphate [RHEA:36431]
